D-Amino acid metabolism - Tritonibacter scottomollicae
KEGG pathway tsco00470
Organism: Tritonibacter scottomollicae (Prokaryotes > Bacteria > Alphaproteobacteria > Tritonibacter)
Projected from a reference pathway through KEGG orthologs, so not all of it need apply to this organism.
Class: Metabolism > Metabolism of other amino acids

## Reactions
- D-Arginine => 5-Guanidino-2-oxopentanoate. D-Arginine + Acceptor + H2O <=> 5-Guanidino-2-oxopentanoate + Ammonia + Reduced acceptor (R11018, EC 1.4.99.6). Catalysed by D-arginine dehydrogenase: R1T40_01500.
- D-Ornithine <=> 5-Amino-2-oxopentanoic acid. D-Ornithine + 2-Oxo acid <=> 5-Amino-2-oxopentanoic acid + D-Amino acid (R02459, EC 2.6.1.21). Catalysed by D-alanine transaminase: R1T40_18485.
- D-Arginine <=> 5-Guanidino-2-oxopentanoate. D-Arginine + 2-Oxo acid <=> 5-Guanidino-2-oxopentanoate + D-Amino acid (R02924, EC 2.6.1.21). Catalysed by D-alanine transaminase: R1T40_18485.
- L-Alanine <=> D-Alanine (R00401, EC 5.1.1.1). Catalysed by alanine racemase: alr (R1T40_02805).
- D-Alanine <=> Pyruvate. D-Alanine + 2-Oxoglutarate <=> Pyruvate + D-Glutamate (R01148, EC 2.6.1.21). Catalysed by D-alanine transaminase: R1T40_18485.
- D-Alanine => D-Alanyl-D-alanine. ATP + 2 D-Alanine <=> ADP + Orthophosphate + D-Alanyl-D-alanine (R01150, EC 6.3.2.4). Catalysed by D-alanine-D-alanine ligase: R1T40_02245.
- D-Alanine <=> Pyruvate. D-Amino acid + Pyruvate <=> 2-Oxo acid + D-Alanine (R01344, EC 2.6.1.21). Catalysed by D-alanine transaminase: R1T40_18485.
- D-Glutamine => D-Glutamate. D-Glutamine + H2O <=> D-Glutamate + Ammonia (R01579, EC 3.5.1.2). Catalysed by glutaminase: R1T40_12095; phosphoribosylformylglycinamidine synthase subunit PurQ / glutaminase: purQ (R1T40_04630).
- D-Glutamate => UDP-N-acetylmuramoyl-L-alanyl-D-glutamate. ATP + UDP-N-acetylmuramoyl-L-alanine + D-Glutamate <=> ADP + Orthophosphate + UDP-N-acetylmuramoyl-L-alanyl-D-glutamate (R02783, EC 6.3.2.9). Catalysed by UDP-N-acetylmuramoylalanine--D-glutamate ligase: murD (R1T40_02195).
- D-Glutamate => N-Acetyl-D-glutamate. D-Glutamate + Acetyl-CoA <=> N-Acetyl-D-glutamate + CoA (R13096, EC 2.3.1.-). Catalysed by D-glutamate N-acetyltransferase: dgcN (R1T40_18495).
- N-Acetyl-D-glutamate <=> N-Acetyl-L-glutamate (R13097, EC 5.1.1.25). Catalysed by L-Ala-D/L-Glu epimerase / N-acetyl-D-glutamate racemase: dgcA (R1T40_18490).
- L-Glutamate <=> D-Glutamate (R00260, EC 5.1.1.3). Catalysed by glutamate racemase: murI (R1T40_06260).
- D-Phenylalanine => Phenylpyruvate. D-Phenylalanine + H2O + Quinone <=> Phenylpyruvate + Ammonia + Hydroquinone (R01374, EC 1.4.5.1). Catalysed by D-amino-acid dehydrogenase: R1T40_10370.
- D-Phenylalanine <=> Phenylpyruvate. D-Phenylalanine + 2-Oxoglutarate <=> Phenylpyruvate + D-Glutamate (R01582, EC 2.6.1.21). Catalysed by D-alanine transaminase: R1T40_18485.
- LL-2,6-Diaminoheptanedioate <=> meso-2,6-Diaminoheptanedioate (R02735, EC 5.1.1.7). Catalysed by diaminopimelate epimerase: dapF (R1T40_16860).
- meso-2,6-Diaminoheptanedioate => L-Lysine. meso-2,6-Diaminoheptanedioate <=> L-Lysine + CO2 (R00451, EC 4.1.1.20). Catalysed by diaminopimelate decarboxylase: lysA (R1T40_12835).
- D-Lysine => 6-Amino-2-oxohexanoate. D-Lysine + 2-Oxo acid <=> 6-Amino-2-oxohexanoate + D-Amino acid (R02851, EC 2.6.1.21). Catalysed by D-alanine transaminase: R1T40_18485.
